Mycolic acid biosynthesis in Streptomyces liangshanensis

Class: Lipid metabolism. Proteins placed by automatic annotation (unreviewed entries).

Member: enoyl-[acyl-carrier-protein] reductase (NADH) (EC 1.3.1.9). Genes: fabI (HA039_26885, A0A6G9H4I8)
  a 2,3-saturated acyl-[ACP] + NAD(+) = a (2E)-enoyl-[ACP] + NADH + H(+) [RHEA:10240]
